Protein homeostasis > ubiquitin-proteasome system > 26S proteasome > 19S regulatory particle > lid subcomplex > regulatory component RPN7
Glycine max, MapMan bin assignment (MapMan store resource 533)

Identifier: 19.2.5.2.2.4
Parent bin: Protein homeostasis > ubiquitin-proteasome system > 26S proteasome > 19S regulatory particle > lid subcomplex

Genes assigned to this bin (4):
glyma.17g180700, LOC100789022, LOC100802610, LOC100810692
